MapMan bin: Solute transport > carrier-mediated transport > APC superfamily > SulP family
Species: Cucumis sativus L.
Database: MapMan bin assignment (PLAZA 5.0)
Identifier: 24.2.3.1
Parent bin: Solute transport > carrier-mediated transport > APC superfamily
Child terms with annotated genes: Solute transport > carrier-mediated transport > APC superfamily > SulP family > sulfate transporter (SULTR) (13); Solute transport > carrier-mediated transport > APC superfamily > SulP family > molybdate transporter (MOT) (2)

Solute transport > carrier-mediated transport > APC superfamily > SulP family > sulfate transporter (SULTR) (13):
- CsaV3_5G026240
- CsaV3_7G033120
- CsaV3_4G028730
- CsaV3_5G023640
- CsaV3_4G004820
- CsaV3_1G030710
- CsaV3_5G013270
- CsaV3_UNG188490
- CsaV3_3G012960
- CsaV3_5G023720
- CsaV3_7G006330
- CsaV3_7G027830
- CsaV3_1G030670

Solute transport > carrier-mediated transport > APC superfamily > SulP family > molybdate transporter (MOT) (2):
CsaV3_7G032820, CsaV3_2G031590
